One subsystem of Sporosarcina_sp__MAG_01__testmultiplegenomes_RAST_fbamodel_SEED_model (TheMEMOLab/SalmonMicrobialGenomeAtlas_SMGA), a genome-scale metabolic model of Sporosarcina sp.: 40 reactions and 34 genes.
The model file names no subsystems; reactions are grouped by the subsystem or pathway that their identifiers have in BiGG, VMH, KEGG or MetaCyc, so a group may be only a fragment of its pathway.

- ATP + CMP + H+ <-> ADP + CDP in the cytosol_0. ATP:CMP phosphotransferase (EC 2.7.4.14, 2.7.4.25), encoded by Sporosarcina_sp._MAG_01__testmultiplegenomes.RAST.CDS.1775.
- CDP + trdrd -> H2O + dCDP + trdox in the cytosol_0. 2'-Deoxycytidine diphosphate:oxidized-thioredoxin 2'-oxidoreductase (EC 1.17.4.1), encoded by Sporosarcina_sp._MAG_01__testmultiplegenomes.RAST.CDS.2384 or Sporosarcina_sp._MAG_01__testmultiplegenomes.RAST.CDS.2382.
- ATP + dCDP <-> ADP + dCTP in the cytosol_0. ATP dCDP phosphotransferase (EC 2.7.4.6), encoded by Sporosarcina_sp._MAG_01__testmultiplegenomes.RAST.CDS.1789.
- ATP + H+ + dCMP <-> ADP + dCDP in the cytosol_0. ATP dCMP phosphotransferase (EC 2.7.4.14, 2.7.4.25), encoded by Sporosarcina_sp._MAG_01__testmultiplegenomes.RAST.CDS.1775.
- NADPH + H+ + trdox <-> NADP + trdrd in the cytosol_0. NADPH oxidized thioredoxin oxidoreductase (EC 1.6.4.5, 1.8.1.9), encoded by Sporosarcina_sp._MAG_01__testmultiplegenomes.RAST.CDS.998 or Sporosarcina_sp._MAG_01__testmultiplegenomes.RAST.CDS.2531 or Sporosarcina_sp._MAG_01__testmultiplegenomes.RAST.CDS.1770 or Sporosarcina_sp._MAG_01__testmultiplegenomes.RAST.CDS.111 or Sporosarcina_sp._MAG_01__testmultiplegenomes.RAST.CDS.1531.
- UDP + trdrd -> H2O + dUDP + trdox in the cytosol_0. 2 Deoxyuridine 5 diphosphate oxidized thioredoxin 2 oxidoreductase (EC 1.17.4.1), encoded by Sporosarcina_sp._MAG_01__testmultiplegenomes.RAST.CDS.2384 or Sporosarcina_sp._MAG_01__testmultiplegenomes.RAST.CDS.2382.
- ATP + dUDP <-> ADP + dUTP in the cytosol_0. ATP dUDP phosphotransferase (EC 2.7.4.6), encoded by Sporosarcina_sp._MAG_01__testmultiplegenomes.RAST.CDS.1789.
- ATP + H+ + dUMP <-> ADP + dUDP in the cytosol_0. ATP dUMP phosphotransferase (EC 2.7.4.4, 2.7.4.9), encoded by Sporosarcina_sp._MAG_01__testmultiplegenomes.RAST.CDS.1378.
- ATP + CDP <-> ADP + CTP in the cytosol_0. ATP CDP phosphotransferase (EC 2.7.4.6), encoded by Sporosarcina_sp._MAG_01__testmultiplegenomes.RAST.CDS.1789.
- H2O + CTP -> PPi + CMP + 2 H+ in the cytosol_0. CTP diphosphohydrolase diphosphate forming (EC 3.6.1.-, 3.6.1.65, 3.6.1.8), encoded by Sporosarcina_sp._MAG_01__testmultiplegenomes.RAST.CDS.1518.
- ATP + 2'-Deoxy-5-hydroxymethylcytidine-5'-diphosphate -> ADP + 2'-Deoxy-5-hydroxymethylcytidine-5'-triphosphate in the cytosol_0. ATP 2 deoxy 5 hydroxymethylcytidine 5 diphosphate phosphotransferase (EC 2.7.4.6), encoded by Sporosarcina_sp._MAG_01__testmultiplegenomes.RAST.CDS.1789.
- H2O + S-Dihydroorotate <-> H+ + N-Carbamoyl-L-aspartate in the cytosol_0. (S)-Dihydroorotate amidohydrolase (EC 3.5.2.3), encoded by Sporosarcina_sp._MAG_01__testmultiplegenomes.RAST.CDS.2696 or Sporosarcina_sp._MAG_01__testmultiplegenomes.RAST.CDS.2130.
- H2O + CMP -> Phosphate + Cytidine in the cytosol_0. Cytidine-5'-monophosphate phosphohydrolase (EC 3.1.3.5, 3.1.3.91), encoded by Sporosarcina_sp._MAG_01__testmultiplegenomes.RAST.CDS.2110 or Sporosarcina_sp._MAG_01__testmultiplegenomes.RAST.CDS.2262 or Sporosarcina_sp._MAG_01__testmultiplegenomes.RAST.CDS.734.
- Phosphate + Cytidine <-> Cytosine + Ribose 1-phosphate in the cytosol_0. Cytidine:orthophosphate alpha-D-ribosyltransferase (EC 2.4.2.2), encoded by Sporosarcina_sp._MAG_01__testmultiplegenomes.RAST.CDS.1979.
- Phosphate + Uridine <-> Uracil + Ribose 1-phosphate in the cytosol_0. Uridine phosphate alpha D ribosyltransferase (EC 2.4.2.2, 2.4.2.3), encoded by Sporosarcina_sp._MAG_01__testmultiplegenomes.RAST.CDS.1979.
- Uracil + ribose-5-phosphate -> H2O + Pseudouridine 5'-phosphate in the cytosol_0. uracil hydro lyase adding D ribose 5 phosphatepseudouridine 5 phosphate forming (EC 3.2.-.-, 4.2.1.70), encoded by Sporosarcina_sp._MAG_01__testmultiplegenomes.RAST.CDS.1991.
- Uracil + PRPP -> PPi + H+ + UMP in the cytosol_0. UMP diphosphate phospho alpha D ribosyltransferase (EC 2.4.2.9), encoded by Sporosarcina_sp._MAG_01__testmultiplegenomes.RAST.CDS.2693.
- H2O + UMP -> Phosphate + Uridine in the cytosol_0. Uridine 5'-monophosphate phosphohydrolase (EC 3.1.3.5), encoded by Sporosarcina_sp._MAG_01__testmultiplegenomes.RAST.CDS.734 or Sporosarcina_sp._MAG_01__testmultiplegenomes.RAST.CDS.2262 or Sporosarcina_sp._MAG_01__testmultiplegenomes.RAST.CDS.2110.
- ATP + H+ + UMP <-> ADP + UDP in the cytosol_0. ATP UMP phosphotransferase (EC 2.7.4.14, 2.7.4.22, 2.7.4.4), encoded by Sporosarcina_sp._MAG_01__testmultiplegenomes.RAST.CDS.1486 or Sporosarcina_sp._MAG_01__testmultiplegenomes.RAST.CDS.1352.
- Phosphate + Deoxyuridine <-> Uracil + deoxyribose-1-phosphate in the cytosol_0. deoxyuridine:orthophosphate 2-deoxy-D-ribosyltransferase (EC 2.4.2.1, 2.4.2.23, 2.4.2.3), encoded by Sporosarcina_sp._MAG_01__testmultiplegenomes.RAST.CDS.1029 or Sporosarcina_sp._MAG_01__testmultiplegenomes.RAST.CDS.1979.
- Phosphate + Thymidine <-> Thymine + deoxyribose-1-phosphate in the cytosol_0. thymidine phosphate deoxy alpha D ribosyltransferase (EC 2.4.2.2, 2.4.2.4), encoded by Sporosarcina_sp._MAG_01__testmultiplegenomes.RAST.CDS.1979.
- H2O + UppppU -> UTP + H+ + UMP in the cytosol_0. P1 P4 bis5 uridyl tetraphosphate uridylohydrolase (EC 3.6.1.17), encoded by Sporosarcina_sp._MAG_01__testmultiplegenomes.RAST.CDS.2533.
- H2O + UTP -> PPi + 2 H+ + UMP in the cytosol_0. Uridine triphosphate pyrophosphohydrolase (EC 3.6.1.19, 3.6.1.8), encoded by Sporosarcina_sp._MAG_01__testmultiplegenomes.RAST.CDS.1518.
- H2O + ATP + L-Glutamine + UTP -> ADP + Phosphate + L-Glutamate + CTP + 2 H+ in the cytosol_0. UTP L glutamine amido ligase ADP forming (EC 6.3.4.2), encoded by Sporosarcina_sp._MAG_01__testmultiplegenomes.RAST.CDS.2179.
- ATP + NH3 + UTP -> ADP + Phosphate + CTP + 2 H+ in the cytosol_0. UTP:ammonia ligase(ADP-forming) (EC 6.3.4.2), encoded by Sporosarcina_sp._MAG_01__testmultiplegenomes.RAST.CDS.2179.
- ATP + UDP <-> ADP + UTP in the cytosol_0. ATP UDP phosphotransferase (EC 2.7.4.6), encoded by Sporosarcina_sp._MAG_01__testmultiplegenomes.RAST.CDS.1789.
- H2O + 2 ATP + L-Glutamine + H2CO3 -> 2 ADP + Phosphate + L-Glutamate + 2 H+ + Carbamoylphosphate in the cytosol_0. hydrogen carbonate L glutamine amido ligase ADP forming carbamate phosphorylating (EC 6.3.5.5), encoded by Sporosarcina_sp._MAG_01__testmultiplegenomes.RAST.CDS.2698 and Sporosarcina_sp._MAG_01__testmultiplegenomes.RAST.CDS.2697.
- L-Aspartate + Carbamoylphosphate -> Phosphate + H+ + N-Carbamoyl-L-aspartate in the cytosol_0. Carbamoyl-phosphate:L-aspartate carbamoyltransferase (EC 2.1.3.2), encoded by Sporosarcina_sp._MAG_01__testmultiplegenomes.RAST.CDS.2695.
- NAD + S-Dihydroorotate <-> NADH + H+ + Orotate in the cytosol_0. S dihydroorotate NAD plus oxidoreductase (EC 1.3.1.14, 1.3.3.2), encoded by Sporosarcina_sp._MAG_01__testmultiplegenomes.RAST.CDS.1922 or Sporosarcina_sp._MAG_01__testmultiplegenomes.RAST.CDS.1921.
- PRPP + Orotate -> PPi + H+ + Orotidylic acid in the cytosol_0. Orotidine 5 phosphate diphosphate phospho alpha D ribosyl transferase (EC 2.4.2.10), encoded by Sporosarcina_sp._MAG_01__testmultiplegenomes.RAST.CDS.1919.
- H+ + Orotidylic acid -> CO2 + UMP in the cytosol_0. orotidine 5 phosphate carboxy lyase UMP forming (EC 4.1.1.23), encoded by Sporosarcina_sp._MAG_01__testmultiplegenomes.RAST.CDS.1920.
- H2O + dCMP -> Phosphate + Deoxycytidine in the cytosol_0. 2'-Deoxycytidine 5'-monophosphate phosphohydrolase (EC 3.1.3.-, 3.1.3.5), encoded by Sporosarcina_sp._MAG_01__testmultiplegenomes.RAST.CDS.2110 or Sporosarcina_sp._MAG_01__testmultiplegenomes.RAST.CDS.2262 or Sporosarcina_sp._MAG_01__testmultiplegenomes.RAST.CDS.734.
- ATP + Deoxycytidine -> ADP + H+ + dCMP in the cytosol_0. ATP:deoxycitidine 5'-phosphotransferase (EC 2.7.1.145, 2.7.1.74), encoded by Sporosarcina_sp._MAG_01__testmultiplegenomes.RAST.CDS.2608.
- ATP + Deoxyuridine -> ADP + H+ + dUMP in the cytosol_0. ATP:deoxyuridine 5'-phosphotransferase (EC 2.7.1.21), encoded by Sporosarcina_sp._MAG_01__testmultiplegenomes.RAST.CDS.1872.
- H2O + dUMP -> Phosphate + Deoxyuridine in the cytosol_0. 2 Deoxyuridine 5 monophosphate phosphohydrolase (EC 3.1.3.5), encoded by Sporosarcina_sp._MAG_01__testmultiplegenomes.RAST.CDS.2110 or Sporosarcina_sp._MAG_01__testmultiplegenomes.RAST.CDS.734 or Sporosarcina_sp._MAG_01__testmultiplegenomes.RAST.CDS.2262.
- 5-10-Methylenetetrahydrofolate + dUMP -> dTMP + Dihydrofolate in the cytosol_0. 5,10-Methylenetetrahydrofolate:dUMP C-methyltransferase (EC 2.1.1.45), encoded by Sporosarcina_sp._MAG_01__testmultiplegenomes.RAST.CDS.1020.
- H2O + dTMP -> Phosphate + Thymidine in the cytosol_0. Thymidylate 5'-phosphohydrolase (EC 3.1.3.35, 3.1.3.5), encoded by Sporosarcina_sp._MAG_01__testmultiplegenomes.RAST.CDS.734 or Sporosarcina_sp._MAG_01__testmultiplegenomes.RAST.CDS.2262 or Sporosarcina_sp._MAG_01__testmultiplegenomes.RAST.CDS.2110.
- ATP + Thymidine -> ADP + H+ + dTMP in the cytosol_0. ATP:thymidine 5'-phosphotransferase (EC 2.7.1.21), encoded by Sporosarcina_sp._MAG_01__testmultiplegenomes.RAST.CDS.1872.
- ATP + H+ + dTMP <-> ADP + dTDP in the cytosol_0. ATP:dTMP phosphotransferase (EC 2.7.4.12, 2.7.4.13, 2.7.4.9), encoded by Sporosarcina_sp._MAG_01__testmultiplegenomes.RAST.CDS.1378.
- ATP + dTDP <-> ADP + TTP in the cytosol_0. ATP dTDP phosphotransferase (EC 2.7.4.6), encoded by Sporosarcina_sp._MAG_01__testmultiplegenomes.RAST.CDS.1789.

Subsystem: Pyrimidine metabolism